# TGF-beta signaling pathway - Sturnira hondurensis
KEGG pathway shon04350
Organism: Sturnira hondurensis (Eukaryotes > Animals > Mammals > Chiroptera)
Genes are placed on KEGG's reference pathway by orthology. The organism may not use every step.
Class: Environmental Information Processing > Signal transduction

Interactions and regulation (reference wiring, genes placed by orthology):
- Key: -> activation, -| inhibition, => induced expression, =| repressed expression, --- binding, -+- dissociation, ..> indirect effect, -/- lost interaction, ... state change.
- BMP2/BMP4/BMP6 -> BMPR1A/BMPR1B/ACVR1
- BMPR1A/BMPR1B/ACVR1 -> SMAD1/SMAD5/SMAD9 (phosphorylation)
- BMPR1A/BMPR1B/ACVR1 --- BMPR2/ACVR2A; the complex of HJV + NEO1
- INHBB -> BMPR1A/BMPR1B/ACVR1
- the complex of SMAD4 + SMAD1/SMAD5/SMAD9 => HAMP
- the complex of Fe3+ + 118997558 [TF]/118997559 [TF] -> TFRC
- TFRC -> the complex of TFR2 + HFE
- the complex of TFR2 + HFE --- HJV
- Fe3+ --- 118997558 [TF]/118997559 [TF]
- NEO1 --- HJV
- RGMA/RGMB --- BMPR1A/BMPR1B/ACVR1
- SMAD1/SMAD5/SMAD9 -> SMAD4
- HFE --- TFR2
- GREM1/GREM2 -| BMP2 group (BMP2, BMP4, BMP5, BMP6, BMP7, GDF5, GDF6, GDF7, AMH, 118977609 [BMP8], 118977638 [BMP8])
- BMP2 group -> BMPR2
- NBL1 -| BMP2 group
- CHRD -| BMP2 group
- BMP2/BMP4 -> BMPR1A/BMPR1B/ACVR1
- BAMBI -| BMPR1A/BMPR1B/ACVR1
- the complex of SMAD4 + SMAD1/SMAD5/SMAD9 => ID1 group (ID1, ID2, ID3, ID4, 118994719 [ID2])
- MAPK3/MAPK1 -| SMAD1/SMAD5/SMAD9; SMAD2/SMAD3
- SMAD2/SMAD3 -> SMAD4
- TMEM53 -| SMAD1/SMAD5/SMAD9
- LEMD3 -| SMAD1/SMAD5/SMAD9; SMAD2/SMAD3
- THBS1 -| LTBP1
- LTBP1 -| TGFB1/TGFB2/TGFB3
- TGFB1/TGFB2/TGFB3 -> TGFBR2
- TGFBR2 -> RHOA; PPP2R1A group (PPP2R1A, PPP2R1B, PPP2CA, PPP2CB)
- PPP2R1A group -> RPS6KB2/RPS6KB1 (dephosphorylation)
- RHOA -> ROCK1
- DCN -| TGFB1/TGFB2/TGFB3
- IFNG -> SMAD6/SMAD7 (indirect effect)
- SMAD6/SMAD7 -| SMAD2/SMAD3; SMAD1/SMAD5/SMAD9
- SMAD6/SMAD7 --- SMURF1/SMURF2
- SMURF1/SMURF2 -| the complex of TGFBR2 + TGFBR1
- TNF -> SMAD6/SMAD7 (indirect effect)
- BAMBI -| TGFBR1
- TGFBR1 -> SMAD2/SMAD3 (phosphorylation)
- ZFYVE16/ZFYVE9 -+- SMAD2/SMAD3
- the complex of SMAD4 + SMAD2/SMAD3 -> the complex of TFDP1 + E2F4/E2F5 + RBL1
- the complex of TFDP1 + E2F4/E2F5 + RBL1 =| MYC
- MYC -| CDKN2B
- the complex of SKP1 + CUL1 + RBX1 -| SMAD2/SMAD3
- SKI --- the complex of NCOR1 + SKIL + HDAC1/HDAC2 + SIN3A
- the complex of SKI + NCOR1 + SKIL + HDAC1/HDAC2 + SIN3A -| SMAD4
- FMOD -| TGFB1/TGFB2/TGFB3
- LRRC32/NRROS -> TGFB1/TGFB2/TGFB3 (binding/association)
- TGIF1/TGIF2 -| SMAD2/SMAD3
- CREBBP/EP300 => CDKN2B
- FST -| INHBA group (INHBA, INHBB, INHBC, INHBE)
- INHBA group -> ACVR2A/ACVR2B
- INHBA group -| TGFB1/TGFB2/TGFB3; NODAL
- NODAL -> ACVR2A/ACVR2B
- 118980027 [LEFTY]/119003203 [LEFTY] -| TGFB1/TGFB2/TGFB3; NODAL
- IGSF1 -| ACVR1/ACVR1B
- ACVR1/ACVR1B -> SMAD2/SMAD3 (phosphorylation)
- BAMBI -| ACVR1/ACVR1B
- ACVR1B/ACVR1C -> SMAD2/SMAD3 (phosphorylation)
- the complex of SMAD4 + SMAD2/SMAD3 => PITX2

Genes:
- SKP1 (118990085): S-phase kinase-associated protein 1 [K03094]
- TNF (118987585): tumor necrosis factor isoform X1 [K03156]
- CUL1 (118979473): cullin-1 [K03347]
- PPP2R1A (118999829): serine/threonine-protein phosphatase 2A 65 kDa regulatory subunit A alpha isoform isoform X1 [K03456]
- PPP2R1B (119000517): serine/threonine-protein phosphatase 2A 65 kDa regulatory subunit A beta isoform isoform X1 [K03456]
- RBX1 (119002280): E3 ubiquitin-protein ligase RBX1 [K03868; EC 2.3.2.32]
- MAPK3 (119000423): mitogen-activated protein kinase 3 [K04371; EC 2.7.11.24]
- MAPK1 (119001903): mitogen-activated protein kinase 1 [K04371; EC 2.7.11.24]
- MYC (118988677): myc proto-oncogene protein isoform X1 [K04377]
- PPP2CA (118990083): serine/threonine-protein phosphatase 2A catalytic subunit alpha isoform [K04382; EC 3.1.3.16]
- PPP2CB (118993143): serine/threonine-protein phosphatase 2A catalytic subunit beta isoform [K04382; EC 3.1.3.16]
- TGFBR2 (119004086): TGF-beta receptor type-2 [K04388; EC 2.7.11.30]
- CREBBP (118975816): CREB-binding protein isoform X1 [K04498; EC 2.3.1.48]
- EP300 (119002487): histone acetyltransferase p300 isoform X1 [K04498; EC 2.3.1.48]
- SMAD2 (118978461): mothers against decapentaplegic homolog 2 [K04500]
- SMAD4 (118978766): mothers against decapentaplegic homolog 4 [K04501]
- RHOA (118989480): transforming protein RhoA [K04513]
- ROCK1 (118976915): rho-associated protein kinase 1 isoform X1 [K04514; EC 2.7.11.39]
- NCOR1 (119002794): nuclear receptor corepressor 1 isoform X1 [K04650]
- CHRD (118974234): chordin [K04657]
- DCN (118999925): decorin [K04660]
- FST (118981683): follistatin [K04661]
- BMP4 (118992410): bone morphogenetic protein 4 isoform X1 [K04662]
- BMP5 (118993834): bone morphogenetic protein 5 [K04663]
- GDF5 (118985414): growth/differentiation factor 5 [K04664]
- AMH (118984447): muellerian-inhibiting factor [K04665]
- NODAL (118993423): nodal homolog [K04666]
- INHBA (118989268): inhibin beta A chain [K04667]
- 118980027: left-right determination factor 2-like [K04668]
- 119003203: left-right determination factor 2-like [K04668]
- ACVR2A (118974389): activin receptor type-2A isoform X1 [K04670; EC 2.7.11.30]
- BMPR2 (118985221): bone morphogenetic protein receptor type-2 isoform X1 [K04671; EC 2.7.11.30]
- BMPR1A (118989310): bone morphogenetic protein receptor type-1A [K04673; EC 2.7.11.30]
- TGFBR1 (118979591): TGF-beta receptor type-1 [K04674; EC 2.7.11.30]
- ACVR1 (118985803): activin receptor type-1 [K04675; EC 2.7.11.30]
- SMAD1 (118995425): mothers against decapentaplegic homolog 1 [K04676]
- SMAD6 (118992341): mothers against decapentaplegic homolog 6 [K04677]
- SMURF1 (118999720): E3 ubiquitin-protein ligase SMURF1 isoform X1 [K04678; EC 2.3.2.26]
- SMURF2 (119003403): E3 ubiquitin-protein ligase SMURF2 isoform X1 [K04678; EC 2.3.2.26]
- ZFYVE16 (118977231): zinc finger FYVE domain-containing protein 16 isoform X1 [K04679]
- ZFYVE9 (118984995): zinc finger FYVE domain-containing protein 9 isoform X1 [K04679]
- ID1 (118985333): DNA-binding protein inhibitor ID-1 [K04680]
- RBL1 (118985448): retinoblastoma-like protein 1 [K04681]
- E2F4 (118983874): transcription factor E2F4/5 [K04682]
- E2F5 (118989878): transcription factor E2F4/5 [K04682]
- TFDP1 (118984259): transcription factor Dp-1 isoform X1 [K04683]
- CDKN2B (118984060): cyclin-dependent kinase 4 inhibitor B [K04685]
- PITX2 (118977159): paired-like homeodomain transcription factor 2 [K04686]
- IFNG (118989641): interferon gamma [K04687]
- RPS6KB2 (118991818): ribosomal protein S6 kinase beta-2 [K04688; EC 2.7.11.1]
- RPS6KB1 (119003484): ribosomal protein S6 kinase beta-1 isoform X1 [K04688; EC 2.7.11.1]
- HDAC1 (118997724): histone deacetylase 1 isoform X1 [K06067; EC 3.5.1.98]
- HDAC2 (119000192): histone deacetylase 2 [K06067; EC 3.5.1.98]
- TFRC (118978285): transferrin receptor protein 1 [K06503]
- NEO1 (118987776): neogenin isoform X1 [K06766]
- FBN1 (118992597): fibrillin 1 [K06825]
- RGMB (118977255): RGM domain family member B [K06847]
- FMOD (119001695): fibromodulin [K08121]
- BAMBI (118990421): BMP and activin membrane-bound inhibitor [K10162]
- SIN3A (118987735): paired amphipathic helix protein Sin3a [K11644]
- TGFB1 (118982068): transforming growth factor beta-1 proprotein [K13375]
- TGFB2 (119003169): transforming growth factor beta-2 proprotein isoform X1 [K13376]
- TGFB3 (118976756): transforming growth factor beta-3 proprotein [K13377]
- ACVR1B (118976397): activin receptor type-1B isoform X1 [K13567; EC 2.7.11.30]
- ACVR1C (118985805): activin receptor type-1C isoform X1 [K13568; EC 2.7.11.30]
- BMPR1B (118987039): bone morphogenetic protein receptor type-1B [K13578; EC 2.7.11.30]
- ACVR2B (118976235): activin receptor type-2B isoform X1 [K13596; EC 2.7.11.30]
- 118997558: LOW QUALITY PROTEIN: serotransferrin-like [K14736]
- 118997559: inhibitor of carbonic anhydrase-like isoform X1 [K14736]
- BMP6 (118986432): bone morphogenetic protein 6 [K16620]
- BMP7 (118996527): bone morphogenetic protein 7 [K16621]
- 118977609: bone morphogenetic protein 8B-like [K16622]
- 118977638: bone morphogenetic protein 8B [K16622]
- SMAD5 (118996207): mothers against decapentaplegic homolog 5 [K16790]
- SMAD9 (118994862): mothers against decapentaplegic homolog 9 [K16791]
- THBS1 (118993608): thrombospondin-1 [K16857]
- ID2 (118988742): DNA-binding protein inhibitor ID-2 [K17693]
- 118994719: DNA-binding protein inhibitor ID-2-like [K17693]
- ID3 (118977812): DNA-binding protein inhibitor ID3 [K17694]
- ID4 (118981167): DNA-binding protein inhibitor ID4 [K17695]
- SKIL (118987412): Ski-like protein [K18499]
- TGIF1 (118989958): homeobox protein TGIF1 [K19383]
- LEMD3 (118998730): inner nuclear membrane protein Man1 [K19410]
- TGIF2 (118985437): homeobox protein TGIF2 [K19553]
- NBL1 (118977782): neuroblastoma suppressor of tumorigenicity 1 [K19558]
- LTBP1 (119001281): latent transforming growth factor beta binding protein 1 [K19559]
- SMAD7 (118978535): mothers against decapentaplegic homolog 7 [K19631]
- GDF6 (118988919): growth/differentiation factor 6 [K20012]
- GDF7 (118979400): growth/differentiation factor 7 [K20013]
- BMP2 (118990873): bone morphogenetic protein 2 [K21283]
- INHBB (118989533): inhibin beta B chain [K22687]
- INHBC (118975999): inhibin beta C chain [K22688]
- INHBE (118975998): inhibin beta E chain [K22689]
- RGMA (118992005): repulsive guidance molecule A [K23096]
- HJV (118982120): hemojuvelin [K23100]
- HAMP (118982505): hepcidin [K23106]
- GREM1 (118993634): gremlin [K23318]
- GREM2 (119003262): gremlin [K23318]
- THSD4 (118987793): thrombospondin type-1 domain-containing protein 4 [K23377]
- SMAD3 (118992343): mothers against decapentaplegic homolog 3 isoform X1 [K23605]
- TFR2 (118992864): transferrin receptor protein 2 [K23910]
- IGSF1 (118980528): immunoglobulin superfamily member 1 [K26168]
- LRRC32 (118981611): transforming growth factor beta activator LRRC32 [K26316]
- NRROS (118980866): transforming growth factor beta activator LRRC33 [K26317]
- SKI (118998178): Ski oncogene [K26503]
- HFE (118990683): hereditary hemochromatosis protein [K26535]
- TMEM53 (119003367): transmembrane protein 53 [K28359]
